Pathway: Ether lipid metabolism - Chaetura pelagica (chimney swift)
KEGG pathway cpea00565
Organism: Chaetura pelagica (chimney swift) (Eukaryotes > Animals > Birds > other Neoaves)
Projected from a reference pathway through KEGG orthologs, so not all of it need apply to this organism.
Class: Metabolism > Lipid metabolism

[Sulfoglycolipids biosynthesis, ceramide/1-alkyl-2-acylglycerol => sulfatide/seminolipid (module M00067, complete in this genome)]
1. N-Acylsphingosine => Galactosylceramide. UDP-alpha-D-galactose + N-Acylsphingosine <=> UDP + Galactosylceramide (R01500, EC 2.4.1.47). Catalysed by ceramide galactosyltransferase: 104391481, UGT8 (104393373).
2. Galactosylceramide => Sulfatide. 3'-Phosphoadenylyl sulfate + Galactosylceramide <=> Adenosine 3',5'-bisphosphate + Sulfatide (R04017, EC 2.8.2.11). Catalysed by galactosylceramide sulfotransferase: GAL3ST1 (104395859).
3. New starting compound: 1-Alkyl-2-acylglycerol => Galactosyl-1-alkyl-2-acylglycerol. 1-Alkyl-2-acylglycerol + UDP-alpha-D-galactose <=> Galactosyl-1-alkyl-2-acylglycerol + UDP (R10804, EC 2.4.1.47). Catalysed by ceramide galactosyltransferase: 104391481, UGT8.
4. Galactosyl-1-alkyl-2-acylglycerol => Seminolipid. 3'-Phosphoadenylyl sulfate + Galactosyl-1-alkyl-2-acylglycerol <=> Adenosine 3',5'-bisphosphate + Seminolipid (R10805, EC 2.8.2.11). Catalysed by galactosylceramide sulfotransferase: GAL3ST1.

[Further reactions]
* O-1-Alk-1-enyl-2-acyl-sn-glycero-3-phosphoethanolamine => 1-(1-Alkenyl)-sn-glycero-3-phosphoethanolamine. O-1-Alk-1-enyl-2-acyl-sn-glycero-3-phosphoethanolamine + H2O <=> 1-(1-Alkenyl)-sn-glycero-3-phosphoethanolamine + Carboxylate (R07379, EC 3.1.1.4). Catalysed by secretory phospholipase A2: 104387071, 104387073, 104387108, PLA2G12B (104387626), 104389295, PLA2G10 (104393693), PLA2G12A (104394506), PLA2G1B (104395152); cytosolic phospholipase A2: PLA2G4A (104388912), 104390438, 104390440, 104390477, 104390480, 104390481, 104390482, 104390483, 104390485, PLA2G4F (104390486); calcium-independent phospholipase A2: PLA2G6 (104393820).
* 1-(1-Alkenyl)-sn-glycero-3-phosphoethanolamine => 1-(1-Alkenyl)-sn-glycerol. 1-(1-Alkenyl)-sn-glycero-3-phosphoethanolamine + H2O <=> 1-(1-Alkenyl)-sn-glycerol + Ethanolamine phosphate (R07380, EC 3.1.4.-). Catalysed by ectonucleotide pyrophosphatase/phosphodiesterase family member 6: ENPP6 (104393044).
* 1-(1-Alkenyl)-sn-glycero-3-phosphoethanolamine => 1-(1-Alkenyl)-sn-glycero-3-phosphate. 1-(1-Alkenyl)-sn-glycero-3-phosphoethanolamine + H2O <=> 1-(1-Alkenyl)-sn-glycero-3-phosphate + Ethanolamine (R07388, EC 3.1.4.39). Catalysed by ectonucleotide pyrophosphatase/phosphodiesterase family member 2: ENPP2 (104386718); lysophospholipase D: GDPD1 (104398910).
* O-1-Alk-1-enyl-2-acyl-sn-glycero-3-phosphoethanolamine <=> 1-Alkenyl-2-acylglycerol. O-1-Alk-1-enyl-2-acyl-sn-glycero-3-phosphoethanolamine + CMP <=> 1-Alkenyl-2-acylglycerol + CDP-ethanolamine (R07384, EC 2.7.8.1). Catalysed by ethanolaminephosphotransferase: SELENOI (104392739), 104396912; choline/ethanolamine phosphotransferase: CEPT1 (104385628).
* O-1-Alk-1-enyl-2-acyl-sn-glycero-3-phosphoethanolamine => 2-Acyl-1-(1-alkenyl)-sn-glycero-3-phosphate. O-1-Alk-1-enyl-2-acyl-sn-glycero-3-phosphoethanolamine + H2O <=> 2-Acyl-1-(1-alkenyl)-sn-glycero-3-phosphate + Ethanolamine (R07385, EC 3.1.4.4). Catalysed by phospholipase D1/2: PLD1 (104396708); phospholipase D3/4: PLD4 (104387149).
* 1-Alkyl-2-acetyl-sn-glycerol => 2-Acetyl-1-alkyl-sn-glycero-3-phosphocholine. CDP-choline + 1-Alkyl-2-acetyl-sn-glycerol <=> CMP + 2-Acetyl-1-alkyl-sn-glycero-3-phosphocholine (R04321, EC 2.7.8.2). Catalysed by diacylglycerol cholinephosphotransferase: CHPT1 (104396086); choline/ethanolamine phosphotransferase: CEPT1.
* 2-Acetyl-1-alkyl-sn-glycero-3-phosphocholine => 1-Organyl-2-lyso-sn-glycero-3-phosphocholine. 2-Acetyl-1-alkyl-sn-glycero-3-phosphocholine + H2O <=> 1-Organyl-2-lyso-sn-glycero-3-phosphocholine + Acetate (R04452, EC 3.1.1.47). Catalysed by platelet-activating factor acetylhydrolase: PAFAH2 (104394115), PLA2G7 (104395212); platelet-activating factor acetylhydrolase IB subunit alpha: PAFAH1B1 (104394237); platelet-activating factor acetylhydrolase IB subunit beta/gamma: PAFAH1B2 (104398743).
* 1-Organyl-2-lyso-sn-glycero-3-phosphocholine => 2-Acetyl-1-alkyl-sn-glycero-3-phosphocholine. Acetyl-CoA + 1-Organyl-2-lyso-sn-glycero-3-phosphocholine <=> CoA + 2-Acetyl-1-alkyl-sn-glycero-3-phosphocholine (R03437, EC 2.3.1.67). Catalysed by lysophosphatidylcholine acyltransferase / lyso-PAF acetyltransferase: LPCAT1 (104387712), LPCAT2 (104388587).
* 1-Organyl-2-lyso-sn-glycero-3-phosphocholine => 1-Radyl-2-acyl-sn-glycero-3-phosphocholine. Acyl-CoA + 1-Organyl-2-lyso-sn-glycero-3-phosphocholine <=> CoA + 1-Radyl-2-acyl-sn-glycero-3-phosphocholine (R03438, EC 2.3.1.23). Catalysed by lysophosphatidylcholine acyltransferase / lyso-PAF acetyltransferase: LPCAT1, LPCAT2.
* 1-Radyl-2-acyl-sn-glycero-3-phosphocholine => 1-Organyl-2-lyso-sn-glycero-3-phosphocholine. 1-Radyl-2-acyl-sn-glycero-3-phosphocholine + H2O <=> 1-Organyl-2-lyso-sn-glycero-3-phosphocholine + Carboxylate (R07387, EC 3.1.1.4). Catalysed by secretory phospholipase A2: 104387071, 104387073, 104387108, PLA2G12B, 104389295, PLA2G10, PLA2G12A, PLA2G1B; cytosolic phospholipase A2: PLA2G4A, 104390438, 104390440, 104390477, 104390480, 104390481, 104390482, 104390483, 104390485, PLA2G4F; calcium-independent phospholipase A2: PLA2G6.
* 2-Acyl-1-alkyl-sn-glycero-3-phosphate => 1-Alkyl-2-acylglycerol. 2-Acyl-1-alkyl-sn-glycero-3-phosphate + H2O <=> 1-Alkyl-2-acylglycerol + Orthophosphate (R04162, EC 3.1.3.4). Catalysed by phospholipid phosphatase: PLPP3 (104385187), PLPP2 (104392435), PLPP1 (104395668).
* 1-Alkyl-2-acylglycerol => 1-Alkyl-2-acylglycerophosphoethanolamine. CDP-ethanolamine + 1-Alkyl-2-acylglycerol <=> CMP + 1-Alkyl-2-acylglycerophosphoethanolamine (R06364, EC 2.7.8.1). Catalysed by ethanolaminephosphotransferase: SELENOI, 104396912; choline/ethanolamine phosphotransferase: CEPT1.
* 1-Alkyl-2-acylglycerophosphoethanolamine => O-1-Alk-1-enyl-2-acyl-sn-glycero-3-phosphoethanolamine. 1-Alkyl-2-acylglycerophosphoethanolamine + 2 Ferrocytochrome b5 + Oxygen + 2 H+ <=> O-1-Alk-1-enyl-2-acyl-sn-glycero-3-phosphoethanolamine + 2 Ferricytochrome b5 + 2 H2O (R04571, EC 1.14.19.77). Catalysed by plasmanylethanolamine desaturase: PEDS1 (104389641).
* 1-Alkyl-2-acylglycerol => 1-Radyl-2-acyl-sn-glycero-3-phosphocholine. 1-Alkyl-2-acylglycerol + CDP-choline <=> 1-Radyl-2-acyl-sn-glycero-3-phosphocholine + CMP (R07389, EC 2.7.8.2). Catalysed by diacylglycerol cholinephosphotransferase: CHPT1; choline/ethanolamine phosphotransferase: CEPT1.
* Acylglycerone phosphate => O-Alkylglycerone phosphate. Acylglycerone phosphate + Long-chain alcohol <=> O-Alkylglycerone phosphate + Long-chain acid anion (R04311, EC 2.5.1.26). Catalysed by alkyldihydroxyacetonephosphate synthase: AGPS (104387413).

[Compounds on the reference map, across all species]
sn-Glycero-3-phosphocholine; Plasmenylcholine; sn-Glycero-3-phosphoethanolamine; 2-Acetyl-1-alkyl-sn-glycero-3-phosphate; 1-Alkyl-sn-glycerol; 1-Alkyl-2-acylglycerol; Acylglycerone phosphate; 1-Alkenyl-2-acylglycerol; O-Alkylglycerone phosphate; 1-Alkyl-2-acetyl-sn-glycerol; 1-Alkyl-sn-glycero-3-phosphate; 1-Organyl-2-lyso-sn-glycero-3-phosphocholine; 1-O-Alkyl-2-acetyl-3-acyl-sn-glycerol; 1-Alkyl-2-acylglycerophosphoethanolamine; 1-(1-Alkenyl)-sn-glycero-3-phosphocholine; 2-Acetyl-1-alkyl-sn-glycero-3-phosphocholine; 1-(1-Alkenyl)-sn-glycero-3-phosphoethanolamine; O-1-Alk-1-enyl-2-acyl-sn-glycero-3-phosphoethanolamine; 1-Radyl-2-acyl-sn-glycero-3-phosphocholine; 2-Acyl-1-alkyl-sn-glycero-3-phosphate; 1-(1-Alkenyl)-sn-glycerol; 1-(1-Alkenyl)-sn-glycero-3-phosphate; 2-Acyl-1-(1-alkenyl)-sn-glycero-3-phosphate; Seminolipid; Galactosyl-1-alkyl-2-acylglycerol

[Modules complete in this genome]
* Sulfoglycolipids biosynthesis, ceramide/1-alkyl-2-acylglycerol => sulfatide/seminolipid (M00067)

[Related pathways]
* Glycerophospholipid metabolism
